Organism: Zostera marina
Source: MapMan bin assignment (PLAZA 5.0)

Modification (9):
Zosma01g09100, Zosma01g29510, Zosma01g35490, Zosma01g40820, Zosma02g17960, Zosma04g05190, Zosma05g21240, Zosma05g29640, Zosma06g08930

Activities (2):
Zosma04g25990, Zosma01g25280

MapMan bin: Protein homeostasis > ubiquitin-proteasome system > N-degron pathways > Arg/N-degron pathway
Identifier: 19.2.1.2
Parent bin: Protein homeostasis > ubiquitin-proteasome system > N-degron pathways
Child terms with annotated genes: Protein homeostasis > ubiquitin-proteasome system > N-degron pathways > Arg/N-degron pathway > N-terminal modification (9); Protein homeostasis > ubiquitin-proteasome system > N-degron pathways > Arg/N-degron pathway > Arg/N-recognin activities (2)
